# Citrate cycle (TCA cycle) - Ochrobactrum quorumnocens
KEGG pathway och00020
Organism: Ochrobactrum quorumnocens (Prokaryotes > Bacteria > Alphaproteobacteria > Ochrobactrum)
Projected from a reference pathway through KEGG orthologs, so not all of it need apply to this organism.
Class: Metabolism > Carbohydrate metabolism

[Citrate cycle (TCA cycle, Krebs cycle) (module M00009, complete in this genome)]
1) Acetyl-CoA + Oxaloacetate <=> Citrate. Citrate + CoA <=> Acetyl-CoA + H2O + Oxaloacetate (R00351, EC 2.3.3.1). Catalysed by citrate synthase: CES85_1134, gltA (CES85_1286).
2) Citrate <=> Isocitrate. Citrate <=> cis-Aconitate + H2O (R01325, EC 4.2.1.3). Catalysed by aconitate hydratase: acnA (CES85_0104). Then: Isocitrate <=> cis-Aconitate + H2O (R01900, EC 4.2.1.3). Catalysed by aconitate hydratase: acnA. Alternatively: Citrate <=> Isocitrate (R01324, EC 4.2.1.3). Catalysed by aconitate hydratase: acnA.
3) Isocitrate => 2-Oxoglutarate. Isocitrate + NADP+ <=> Oxalosuccinate + NADPH + H+ (R01899, EC 1.1.1.42). Catalysed by isocitrate dehydrogenase: CES85_1336. Then: Oxalosuccinate <=> 2-Oxoglutarate + CO2 (R00268, EC 1.1.1.42). Catalysed by isocitrate dehydrogenase: CES85_1336. Alternatively: Isocitrate + NADP+ <=> 2-Oxoglutarate + CO2 + NADPH + H+ (R00267, EC 1.1.1.42). Catalysed by isocitrate dehydrogenase: CES85_1336.
4) 2-Oxoglutarate + Enzyme N6-(lipoyl)lysine => [Dihydrolipoyllysine-residue succinyltransferase] S-succinyldihydrolipoyllysine. 2-Oxoglutarate + Thiamin diphosphate <=> 3-Carboxy-1-hydroxypropyl-ThPP + CO2 (R00621, EC 1.2.4.2). Catalysed by 2-oxoglutarate dehydrogenase E1 component: sucA (CES85_2511). Then: 3-Carboxy-1-hydroxypropyl-ThPP + Enzyme N6-(lipoyl)lysine <=> [Dihydrolipoyllysine-residue succinyltransferase] S-succinyldihydrolipoyllysine + Thiamin diphosphate (R03316, EC 1.2.4.2). Catalysed by 2-oxoglutarate dehydrogenase E1 component: sucA. Alternatively: 2-Oxoglutarate + Enzyme N6-(lipoyl)lysine <=> [Dihydrolipoyllysine-residue succinyltransferase] S-succinyldihydrolipoyllysine + CO2 (R01700, EC 1.2.4.2). Catalysed by 2-oxoglutarate dehydrogenase E1 component: sucA.
5) [Dihydrolipoyllysine-residue succinyltransferase] S-succinyldihydrolipoyllysine <=> Succinyl-CoA + Enzyme N6-(dihydrolipoyl)lysine. Succinyl-CoA + Enzyme N6-(dihydrolipoyl)lysine <=> CoA + [Dihydrolipoyllysine-residue succinyltransferase] S-succinyldihydrolipoyllysine (R02570, EC 2.3.1.61). Catalysed by 2-oxoglutarate dehydrogenase E2 component (dihydrolipoamide succinyltransferase): sucB (CES85_2510).
6) Enzyme N6-(dihydrolipoyl)lysine <=> Enzyme N6-(lipoyl)lysine. Enzyme N6-(dihydrolipoyl)lysine + NAD+ <=> Enzyme N6-(lipoyl)lysine + NADH + H+ (R07618, EC 1.8.1.4). Catalysed by dihydrolipoyl dehydrogenase: CES85_1261, CES85_2506, CES85_4240.
7) Succinyl-CoA <=> Succinate. ATP + Succinate + CoA <=> ADP + Orthophosphate + Succinyl-CoA (R00405, EC 6.2.1.5). Catalysed by succinyl-CoA synthetase alpha subunit: sucD_2 (CES85_2512); succinyl-CoA synthetase beta subunit: sucC (CES85_2513). Alternatively: Succinyl-CoA + Acetate <=> Acetyl-CoA + Succinate (R10343, EC 2.8.3.18). Catalysed by succinyl-CoA:acetate CoA-transferase: CES85_1181.
8) Succinate <=> Fumarate. Quinone + Succinate <=> Hydroquinone + Fumarate (R02164, EC 1.3.5.1). Catalysed by succinate dehydrogenase flavoprotein subunit: sdhA (CES85_2490); succinate dehydrogenase iron-sulfur subunit: CES85_2489; succinate dehydrogenase cytochrome b subunit: sdhC (CES85_2492); succinate dehydrogenase membrane anchor subunit: sdhD (CES85_2491).
9) Fumarate <=> (S)-Malate. (S)-Malate <=> Fumarate + H2O (R01082, EC 4.2.1.2). Catalysed by fumarate hydratase, class I: CES85_1025; fumarate hydratase, class II: fumC (CES85_4829).
10) (S)-Malate <=> Oxaloacetate. (S)-Malate + NAD+ <=> Oxaloacetate + NADH + H+ (R00342, EC 1.1.1.37). Catalysed by malate dehydrogenase: mdh (CES85_2514).

[Pyruvate oxidation, pyruvate => acetyl-CoA (module M00307, complete in this genome)]
1) Pyruvate + Thiamin diphosphate => 2-(alpha-Hydroxyethyl)thiamine diphosphate. Pyruvate + Thiamin diphosphate <=> 2-(alpha-Hydroxyethyl)thiamine diphosphate + CO2 (R00014, EC 1.2.4.1). Catalysed by pyruvate dehydrogenase E1 component subunit alpha: pdhA (CES85_1266); pyruvate dehydrogenase E1 component subunit beta: pdhB (CES85_1265); pyruvate dehydrogenase E1 component: CES85_3278.
2) 2-(alpha-Hydroxyethyl)thiamine diphosphate + Enzyme N6-(lipoyl)lysine <=> [Dihydrolipoyllysine-residue acetyltransferase] S-acetyldihydrolipoyllysine + Thiamin diphosphate (R03270, EC 1.2.4.1). Catalysed by pyruvate dehydrogenase E1 component subunit alpha: pdhA; pyruvate dehydrogenase E1 component subunit beta: pdhB; pyruvate dehydrogenase E1 component: CES85_3278.
3) [Dihydrolipoyllysine-residue acetyltransferase] S-acetyldihydrolipoyllysine <=> Acetyl-CoA + Enzyme N6-(dihydrolipoyl)lysine. Acetyl-CoA + Enzyme N6-(dihydrolipoyl)lysine <=> CoA + [Dihydrolipoyllysine-residue acetyltransferase] S-acetyldihydrolipoyllysine (R02569, EC 2.3.1.12). Catalysed by pyruvate dehydrogenase E2 component (dihydrolipoyllysine-residue acetyltransferase): CES85_1264, CES85_3445.
* Alternative to steps 1-3: Pyruvate => Acetyl-CoA. Pyruvate + CoA + NAD+ <=> Acetyl-CoA + CO2 + NADH + H+ (R00209, EC 1.2.1.104). Catalysed by pyruvate dehydrogenase E1 component subunit alpha: pdhA; pyruvate dehydrogenase E1 component subunit beta: pdhB; pyruvate dehydrogenase E1 component: CES85_3278; dihydrolipoyl dehydrogenase: CES85_1261, CES85_2506, CES85_4240; pyruvate dehydrogenase E2 component (dihydrolipoyllysine-residue acetyltransferase): CES85_1264, CES85_3445.
4) Enzyme N6-(dihydrolipoyl)lysine <=> Enzyme N6-(lipoyl)lysine. Reaction R07618 (CES85_1261, CES85_2506, CES85_4240), as in step 6 of module M00009.

[Further reactions]
* Oxaloacetate => Phosphoenolpyruvate. ATP + Oxaloacetate <=> ADP + Phosphoenolpyruvate + CO2 (R00341, EC 4.1.1.49). Catalysed by phosphoenolpyruvate carboxykinase (ATP): pckA (CES85_2617).
* Pyruvate => Oxaloacetate. ATP + Pyruvate + HCO3- <=> ADP + Orthophosphate + Oxaloacetate (R00344, EC 6.4.1.1). Catalysed by pyruvate carboxylase: pyc (CES85_2169).

[Modules complete in this genome]
* Citrate cycle, first carbon oxidation, oxaloacetate => 2-oxoglutarate (M00010)
* Citrate cycle, second carbon oxidation, 2-oxoglutarate => oxaloacetate (M00011)
* Gluconeogenesis, oxaloacetate => fructose-6P (M00003)
* Citrate cycle (TCA cycle, Krebs cycle) (M00009)
* Pyruvate oxidation, pyruvate => acetyl-CoA (M00307)
